Coenzyme A biosynthesis in Cryobacterium glaciale

Class: Cofactor biosynthesis. Proteins placed by automatic annotation (unreviewed entries).

Sub-pathway: CoA from (R)-pantothenate
Step 1 of 5: pantothenate kinase (EC 2.7.1.33). Genes: coaA (E3O06_07775, A0A4R8UZT6)
  (R)-pantothenate + ATP = (R)-4'-phosphopantothenate + ADP + H(+) [RHEA:16373]
Step 3 of 5: phosphopantothenoylcysteine decarboxylase (EC 4.1.1.36); phosphopantothenate--cysteine ligase (CTP) (EC 6.3.2.5). Genes: coaBC (E3O06_02780, A0A4R8V5E4)
  N-[(R)-4-phosphopantothenoyl]-L-cysteine + H(+) = (R)-4'-phosphopantetheine + CO2 [RHEA:16793]
  (R)-4'-phosphopantothenate + L-cysteine + CTP = N-[(R)-4-phosphopantothenoyl]-L-cysteine + CMP + diphosphate + H(+) [RHEA:19397]
Step 4 of 5: pantetheine-phosphate adenylyltransferase (EC 2.7.7.3). Genes: coaD (E3O06_16470, A0A4R8UR53)
  (R)-4'-phosphopantetheine + ATP + H(+) = 3'-dephospho-CoA + diphosphate [RHEA:19801]
Step 5 of 5: dephospho-CoA kinase (EC 2.7.1.24). Genes: coaE (E3O06_02610, A0A4R8V434)
  3'-dephospho-CoA + ATP = ADP + CoA + H(+) [RHEA:18245]
